Pentose-phosphate pathway in Aspergillus oryzae
Subsystem of pAo_NRRL_35890 (panAsp-GEM), a genome-scale metabolic model of Aspergillus oryzae. It holds 15 reactions and 20 genes.

1. Glucose-6-phosphate 1-dehydrogenase, EC 1.1.1.49
   alpha-D-glucose 6-phosphate + NADP(+) -> 6-O-phosphono-D-glucono-1,5-lactone + NADPH  (cytoplasm)
   Genes: cluster_2150

2. 6-phosphogluconolactonase, EC 3.1.1.31
   6-O-phosphono-D-glucono-1,5-lactone + H2O -> 6-phospho-D-gluconate  (cytoplasm)
   Genes: cluster_3190

3. Phosphogluconate dehydrogenase (decarboxylating), EC 1.1.1.44
   6-phospho-D-gluconate + NADP(+) -> CO2 + NADPH + D-ribulose 5-phosphate  (cytoplasm)
   Genes: cluster_3317 or cluster_4189

4. Ribulose-phosphate 3-epimerase, EC 5.1.3.1
   D-ribulose 5-phosphate <-> D-xylulose 5-phosphate  (cytoplasm)
   Genes: cluster_13220

5. Transketolase, EC 2.2.1.1
   D-ribose 5-phosphate + D-xylulose 5-phosphate <-> sedoheptulose 7-phosphate + D-glyceraldehyde 3-phosphate  (cytoplasm)
   Genes: cluster_1156 or cluster_4765 or cluster_692

6. Transketolase, EC 2.2.1.1
   D-erythrose 4-phosphate + D-xylulose 5-phosphate <-> beta-D-fructofuranose 6-phosphate + D-glyceraldehyde 3-phosphate  (cytoplasm)
   Genes: cluster_1156 or cluster_4765 or cluster_692

7. Transaldolase, EC 2.2.1.2
   sedoheptulose 7-phosphate + D-glyceraldehyde 3-phosphate <-> D-erythrose 4-phosphate + beta-D-fructofuranose 6-phosphate  (cytoplasm)
   Genes: cluster_80

8. Fructose-6-phosphate phosphoketolase, EC 4.1.2.22
   beta-D-fructofuranose 6-phosphate + phosphate -> acetyl phosphate + D-erythrose 4-phosphate + H2O  (cytoplasm)
   Genes: cluster_325 or cluster_3511

9. Xylulose-5-phosphate phosphoketolase, EC 4.1.2.9
   phosphate + D-xylulose 5-phosphate <-> acetyl phosphate + H2O + D-glyceraldehyde 3-phosphate  (cytoplasm)
   Genes: cluster_325

10. Deoxyribose-phosphate aldolase, EC 4.1.2.4
   2-deoxy-D-ribose 5-phosphate <-> acetaldehyde + D-glyceraldehyde 3-phosphate  (cytoplasm)
   Genes: cluster_12615 or cluster_3113

11. Ribose 5-phosphate isomerase, EC 5.3.1.6
   D-ribulose 5-phosphate <-> D-ribose 5-phosphate  (cytoplasm)
   Genes: cluster_14207

12. Phosphoglucomutase, EC 5.4.2.2
   D-ribose 5-phosphate <-> D-ribose 1-phosphate  (cytoplasm)
   Genes: cluster_1939 or cluster_3921 or cluster_4723

13. Phosphopentomutase, EC 5.4.2.7
   2-deoxyribose 1-phosphate -> 2-deoxy-D-ribose 5-phosphate  (cytoplasm)

14. Ribokinase, EC 2.7.1.15
   ATP + D-ribose -> ADP + D-ribose 5-phosphate  (cytoplasm)
   Genes: cluster_11220 or cluster_12116

15. Gluconokinase, EC 2.7.1.12
   ATP + D-gluconate -> ADP + 6-phospho-D-gluconate  (cytoplasm)
   Genes: cluster_11362

Genes: cluster_2150, cluster_3190, cluster_3317, cluster_4189, cluster_13220, cluster_14207, cluster_1156, cluster_4765, cluster_692, cluster_80, cluster_325, cluster_12615, cluster_3113, cluster_11220, cluster_12116, cluster_11362, cluster_1939, cluster_3921, cluster_4723, cluster_3511